MapMan bin: Cell cycle organisation > organelle division > mitochondrion and peroxisome division
Species: Zoysia japonica ssp. nagirizaki
Database: MapMan bin assignment (PLAZA 5.0)
Identifier: 13.6.2
Parent bin: Cell cycle organisation > organelle division
Child terms with annotated genes: Cell cycle organisation > organelle division > mitochondrion and peroxisome division > dynamin-like protein (DRP3) (2); Cell cycle organisation > organelle division > mitochondrion and peroxisome division > DRP3-recruiting factor (FIS1) (2); Cell cycle organisation > organelle division > mitochondrion and peroxisome division > mitochondrial fission factor (NETWORK/ELM1) (1); Cell cycle organisation > organelle division > mitochondrion and peroxisome division > peroxisomal fission factor (PEX11) (6); Cell cycle organisation > organelle division > mitochondrion and peroxisome division > PEX11-repression factor (FHA3) (2)

Cell cycle organisation > organelle division > mitochondrion and peroxisome division > dynamin-like protein (DRP3) (2):
Zjn_sc00009.1.g02570.1.sm.mkhc Zjn_sc00034.1.g02980.1.sm.mkhc

Cell cycle organisation > organelle division > mitochondrion and peroxisome division > DRP3-recruiting factor (FIS1) (2):
- Zjn_sc00002.1.g01160.1.sm.mkhc
- Zjn_sc00012.1.g10540.1.sm.mkhc

Cell cycle organisation > organelle division > mitochondrion and peroxisome division > mitochondrial fission factor (NETWORK/ELM1) (1):
Zjn_sc00020.1.g01710.1.sm.mkhc

Cell cycle organisation > organelle division > mitochondrion and peroxisome division > peroxisomal fission factor (PEX11) (6):
- Zjn_sc00002.1.g04350.1.am.mk
- Zjn_sc00141.1.g00470.1.am.mkhc
- Zjn_sc00004.1.g05550.1.am.mk
- Zjn_sc00381.1.g00020.1.am.mk
- Zjn_sc00067.1.g01820.1.sm.mkhc
- Zjn_sc00003.1.g14680.1.sm.mkhc

Cell cycle organisation > organelle division > mitochondrion and peroxisome division > PEX11-repression factor (FHA3) (2):
- Zjn_sc00013.1.g03100.1.sm.mk
- Zjn_sc00014.1.g02880.1.sm.mk
